7,8-dihydroneopterin triphosphate biosynthesis in Rubinisphaera brasiliensis DSM 5305

Class: Cofactor biosynthesis. Proteins placed by automatic annotation (unreviewed entries).

Sub-pathway: 7,8-dihydroneopterin triphosphate from GTP
Step 1 of 1: GTP cyclohydrolase I (EC 3.5.4.16). Genes: folE (Plabr_2904, F0SFP3)
  GTP + H2O = 7,8-dihydroneopterin 3'-triphosphate + formate + H(+) [RHEA:17473]
